Path2Models BMID000000141431: Arginine and proline metabolism
Organism: Selaginella moellendorffii
49 reactions and 71 genes.
The model assigns no subsystems; reactions are grouped by the KEGG pathway of their KEGG reaction, so a group may be only a fragment of its pathway. Arrows are two-way because the pipeline did not curate directions.

reaction | equation | compartment | EC | gene rule | PMID
MNXR32767_i: L-Glutamate:ammonia ligase (ADP-forming) | H(+) + L-glutamine zwitterion + ADP + phosphate <=> NH4(+) + ATP + L-glutamate | intracellular | 6.3.1.2 | LOC9639391 [SELMODRAFT_151817] or LOC9636392 [SELMODRAFT_184683] or LOC9650205 [SELMODRAFT_270944] or LOC9654096 [SELMODRAFT_82032] | -
MNXR32818_i: L-glutamate:NAD+ oxidoreductase (deaminating) | H2O + NAD(+) + L-glutamate <=> H(+) + NADH(2-) + NH4(+) + 2-oxoglutarate | intracellular | 1.4.1.2, 1.4.1.3, 1.4.1.4 | LOC9658834 [SELMODRAFT_142951] or LOC9645428 [SELMODRAFT_236605] or LOC9661166 [SELMODRAFT_270327] or LOC9645745 [SELMODRAFT_272294] or LOC9634386 [SELMODRAFT_439730] or LOC9661165 [SELMODRAFT_78170] or LOC9631404 [SELMODRAFT_90033] or LOC9659847 [SELMODRAFT_158084] or LOC9637316 [SELMODRAFT_173087] | -
MNXR33333_i: L-Glutamate:NADP+ oxidoreductase (deaminating) | H2O + NADP(+) + L-glutamate <=> H(+) + NH4(+) + 2-oxoglutarate + NADPH | intracellular | 1.4.1.13, 1.4.1.2, 1.4.1.3, 1.4.1.4 | LOC9658834 [SELMODRAFT_142951] or LOC9645428 [SELMODRAFT_236605] or LOC9661166 [SELMODRAFT_270327] or LOC9645745 [SELMODRAFT_272294] or LOC9634386 [SELMODRAFT_439730] or LOC9661165 [SELMODRAFT_78170] or LOC9631404 [SELMODRAFT_90033] or LOC9659847 [SELMODRAFT_158084] or LOC9637316 [SELMODRAFT_173087] | -
MNXR30610_i: N2-Acetyl-L-ornithine:2-oxoglutarate aminotransferase | 2-oxoglutarate + N(2)-acetyl-L-ornithine zwitterion <=> 2-acetamido-5-oxopentanoate + L-glutamate | intracellular | 2.6.1.11 | LOC9644934 [SELMODRAFT_119949] or LOC9650572 [SELMODRAFT_97066] | -
MNXR571_i: N-acetyl-L-glutamate-5-semialdehyde:NADP+ 5-oxidoreductase (phosphrylating) | H(+) + N-acetyl-L-gamma-glutamyl phosphate(3-) + NADPH <=> 2-acetamido-5-oxopentanoate + NADP(+) + phosphate | intracellular | 1.2.1.38 | LOC9647423 [SELMODRAFT_268455] or LOC9645361 [SELMODRAFT_270804] | -
MNXR32829_i: (S)-1-pyrroline-5-carboxylate:NADP+ oxidoreductase | 2 H2O + (S)-1-pyrroline-5-carboxylate + NADP(+) <=> H(+) + NADPH + L-glutamate | intracellular | 1.5.1.12 | LOC9629543 [SELMODRAFT_184908] or LOC9650766 [SELMODRAFT_90262] | -
MNXR32068_i: (S)-1-pyrroline-5-carboxylate:NAD+ oxidoreductase | 2 H2O + (S)-1-pyrroline-5-carboxylate + NAD(+) <=> H(+) + NADH(2-) + L-glutamate | intracellular | 1.5.1.-, 1.5.1.12 | LOC9629543 [SELMODRAFT_184908] or LOC9650766 [SELMODRAFT_90262] | -
MNXR30582_i: acetyl-CoA:L-glutamate N-acetyltransferase | H(+) + CoA + N-acetyl-L-glutamate(2-) <=> acetyl-CoA(4-) + L-glutamate | intracellular | 2.1.4.1, 2.3.1.1 | LOC9653103 [SELMODRAFT_107948] or LOC9642929 [SELMODRAFT_125041] or LOC9646325 [SELMODRAFT_175390] or LOC112343868 [SELMODRAFT_449362] | -
MNXR33559_i: N2-Acetyl-L-ornithine:L-glutamate N-acetyltransferase | L-ornithinium(1+) + N-acetyl-L-glutamate(2-) <=> N(2)-acetyl-L-ornithine zwitterion + L-glutamate | intracellular | 2.3.1.35 | LOC9653103 [SELMODRAFT_107948] or LOC9644605 [SELMODRAFT_120255] or LOC9633991 [SELMODRAFT_406809] or LOC9659391 [SELMODRAFT_82518] | -
MNXR437_i: N2-Acetyl-L-ornithine amidohydrolase | H2O + N(2)-acetyl-L-ornithine zwitterion <=> L-ornithinium(1+) + acetate | intracellular | 3.5.1.14, 3.5.1.16 | LOC9644605 [SELMODRAFT_120255] or LOC9633991 [SELMODRAFT_406809] or LOC9659391 [SELMODRAFT_82518] or LOC9653103 [SELMODRAFT_107948] | -
MNXR3940_i: Carbamoyl-phosphate:L-ornithine carbamoyltransferase | H(+) + L-citrulline zwitterion + phosphate <=> L-ornithinium(1+) + carbamoyl phosphate(2-) | intracellular | 2.1.3.3 | LOC9643159 [SELMODRAFT_158392] or LOC9661853 [SELMODRAFT_184194] | -
MNXR780_i: L-Arginine amidinohydrolase | H2O + L-argininium(1+) <=> L-ornithinium(1+) + urea | intracellular | 3.5.3.1 | LOC9662954 [SELMODRAFT_73545] | -
MNXR32762_i: L-Ornithine:2-oxo-acid aminotransferase | L-ornithinium(1+) + 2-oxoglutarate <=> L-glutamic 5-semialdehyde zwitterion + L-glutamate | intracellular | 2.6.1.13 | LOC9646333 [SELMODRAFT_175408] | -
MNXR32297_i: L-Glutamate 5-semialdehyde:NAD+ oxidoreductase | H2O + L-glutamic 5-semialdehyde zwitterion + NAD(+) <=> 2 H(+) + NADH(2-) + L-glutamate | intracellular | 1.5.1.12 | LOC9629543 [SELMODRAFT_184908] or LOC9650766 [SELMODRAFT_90262] | -
MNXR59766_i: L-erythro-4-hydroxyglutamate:2-oxoglutarate aminotransferase | 2-oxoglutarate + 4-hydroxy-L-glutamate(1-) <=> L-glutamate + D-4-hydroxy-2-oxoglutarate | intracellular | 2.6.1.1, 2.6.1.23 | LOC9637316 [SELMODRAFT_173087] or LOC9628976 [SELMODRAFT_184818] or LOC9647278 [SELMODRAFT_235954] or LOC9630707 [SELMODRAFT_403682] or LOC9659629 [SELMODRAFT_83150] | -
MNXR59767_i: D-Aspartate:2-oxoglutarate aminotransferase | 4-hydroxy-L-glutamate(1-) + oxaloacetate <=> D-4-hydroxy-2-oxoglutarate + D-aspartate(1-) | intracellular | 2.6.1.21 | LOC9637316 [SELMODRAFT_173087] or LOC9628976 [SELMODRAFT_184818] or LOC9647278 [SELMODRAFT_235954] or LOC9630707 [SELMODRAFT_403682] or LOC9659629 [SELMODRAFT_83150] | -
MNXR32778_i: ATP:L-glutamate 5-phosphotransferase | ATP + L-glutamate <=> L-gamma-glutamyl phosphate(2-) + ADP | intracellular | 2.7.2.11 | LOC9646044 [SELMODRAFT_410685] | -
MNXR2454_i: L-glutamate-5-semialdehyde:NADP+ 5-oxidoreductase (phosphorylating) | H(+) + L-gamma-glutamyl phosphate(2-) + NADPH <=> L-glutamic 5-semialdehyde zwitterion + NADP(+) + phosphate | intracellular | 1.2.1.41 | LOC9646044 [SELMODRAFT_410685] | -
MNXR55820_i: L-Proline:NADP+ 5-oxidoreductase | 2 H(+) + (S)-1-pyrroline-5-carboxylate + NADPH <=> L-proline + NADP(+) | intracellular | 1.5.1.2 | LOC9651810 [SELMODRAFT_183368] or LOC9630237 [SELMODRAFT_235312] or LOC9636432 [SELMODRAFT_100996] | -
MNXR3012_i: trans-4-Hydroxy-L-proline:NADP+ 5-oxidoreductase | H(+) + H(+) + NADPH + 1-pyrroline-3-hydroxy-5-carboxylate <=> NADP(+) + trans-4-hydroxy-L-proline zwitterion | intracellular | 1.5.1.12, 1.5.1.2 | LOC9651810 [SELMODRAFT_183368] or LOC9630237 [SELMODRAFT_235312] | -
MNXR4440_i: L-Proline,2-oxoglutarate:oxygen oxidoreductase (4-hydroxylating) | CO(2) + succinate(2-) + trans-4-hydroxy-L-proline zwitterion <=> L-proline + 2-oxoglutarate + dioxygen | intracellular | 1.14.11.-, 1.14.11.2, 1.14.11.29 | LOC9639234 [SELMODRAFT_106693] or LOC9654290 [SELMODRAFT_234144] or LOC9646632 [SELMODRAFT_411114] or LOC9653532 [SELMODRAFT_418273] or LOC9652847 [SELMODRAFT_431327] or LOC9634020 [SELMODRAFT_67344] | -
MNXR55774_i: L-Arginine,NADPH:oxygen oxidoreductase (N-(omega)-hydroxyarginine-forming) | H(+) + dioxygen + NADPH + L-argininium(1+) <=> H(+) + N(omega)-hydroxyarginine + H2O + NADP(+) | intracellular | 1.14.13.165, 1.14.13.39 | LOC9631683 [SELMODRAFT_87746] | -
MNXR26535_i: L-1-Pyrroline-3-hydroxy-5-carboxylate:NADP+ oxidoreductase | 2 H2O + NADP(+) + 1-pyrroline-3-hydroxy-5-carboxylate <=> H(+) + 4-hydroxy-L-glutamate(1-) + NADPH | intracellular | 1.5.1.12 | LOC9629543 [SELMODRAFT_184908] or LOC9650766 [SELMODRAFT_90262] | -
MNXR26532_i: L-1-Pyrroline-3-hydroxy-5-carboxylate:NAD+ oxidoreductase | 2 H2O + NAD(+) + 1-pyrroline-3-hydroxy-5-carboxylate <=> H(+) + NADH(2-) + 4-hydroxy-L-glutamate(1-) | intracellular | 1.5.1.-, 1.5.1.12 | LOC9629543 [SELMODRAFT_184908] or LOC9650766 [SELMODRAFT_90262] | -
MNXR54919_i: L-erythro-4-Hydroxyglutamate:NAD+ oxidoreductase | H2O + L-4-hydroxyglutamate semialdehyde + NAD(+) <=> 2 H(+) + NADH(2-) + 4-hydroxy-L-glutamate(1-) | intracellular | 1.5.1.12, 1.5.99.8 | LOC9629543 [SELMODRAFT_184908] or LOC9650766 [SELMODRAFT_90262] or LOC9636432 [SELMODRAFT_100996] | -
MNXR4062_i: L-Proline:NAD+ 5-oxidoreductase | H(+) + H(+) + NADH(2-) + (S)-1-pyrroline-5-carboxylate <=> L-proline + NAD(+) | intracellular | 1.5.1.2, 1.5.99.8 | LOC9651810 [SELMODRAFT_183368] or LOC9630237 [SELMODRAFT_235312] or LOC9636432 [SELMODRAFT_100996] | -
MNXR3011_i: trans-4-Hydroxy-L-proline:NAD+ 5-oxidoreductase | H(+) + H(+) + NADH(2-) + 1-pyrroline-3-hydroxy-5-carboxylate <=> NAD(+) + trans-4-hydroxy-L-proline zwitterion | intracellular | 1.5.1.12, 1.5.1.2 | LOC9651810 [SELMODRAFT_183368] or LOC9630237 [SELMODRAFT_235312] | -
MNXR59472_i: trans-4-Hydroxy-L-proline:(acceptor) oxidoreductase | H(+) + FADH2 + 1-pyrroline-3-hydroxy-5-carboxylate <=> trans-4-hydroxy-L-proline zwitterion + FAD | intracellular | 1.5.-.-, 1.5.1.12, 1.5.99.8 | LOC9651810 [SELMODRAFT_183368] or LOC9630237 [SELMODRAFT_235312] | -
MNXR337_i: 4-aminobutanal:NAD+ 1-oxidoreductase | H2O + 4-ammoniobutanal + NAD(+) <=> 2 H(+) + NADH(2-) + 4-aminobutanoate | intracellular | 1.2.1.-, 1.2.1.19, 1.2.1.3 | LOC9642264 [SELMODRAFT_164276] or LOC9631655 [SELMODRAFT_230941] or LOC9653654 [SELMODRAFT_233128] or LOC9658150 [SELMODRAFT_268146] | -
MNXR14923_i: 4-Aminobutyraldehyde:NAD+ oxidoreductase | H2O + 4-ammoniobutanal + NADP(+) <=> 2 H(+) + 4-aminobutanoate + NADPH | intracellular | 1.2.1.3 | LOC9642264 [SELMODRAFT_164276] or LOC9631655 [SELMODRAFT_230941] or LOC9653654 [SELMODRAFT_233128] or LOC9658150 [SELMODRAFT_268146] | -
MNXR3689_i: N4-Acetylaminobutanal:NAD+ oxidoreductase | 2 H(+) + NADH(2-) + 4-acetamidobutanoate <=> 4-acetamidobutanal + H2O + NAD(+) | intracellular | 1.2.1.3 | LOC9642264 [SELMODRAFT_164276] or LOC9631655 [SELMODRAFT_230941] or LOC9653654 [SELMODRAFT_233128] or LOC9658150 [SELMODRAFT_268146] | -
MNXR56693_i: L-proline:(acceptor) oxidoreductase | H(+) + AH2 + (S)-1-pyrroline-5-carboxylate <=> L-proline + an oxidized electron acceptor | intracellular | 1.5.99.8 | LOC9636432 [SELMODRAFT_100996] or LOC9651810 [SELMODRAFT_183368] or LOC9630237 [SELMODRAFT_235312] | -
MNXR59113_i: R00135 | H2O + a peptide <=> L-proline + a peptide | intracellular | 3.4.11.5 | LOC9630404 [SELMODRAFT_103553] or LOC9642180 [SELMODRAFT_99428] | -
MNXR55775_i: N-(omega)-Hydroxyarginine,NADPH:oxygen oxidoreductase (nitric-oxide-forming) | H(+) + 2 H2O + 2 L-citrulline zwitterion + 2 nitric oxide + NADP(+) <=> 2 H(+) + 2 N(omega)-hydroxyarginine + 2 dioxygen + NADPH | intracellular | 1.14.13.165, 1.14.13.39 | LOC9631683 [SELMODRAFT_87746] | -
MNXR7577_i: L-Arginine,NADPH:oxygen oxidoreductase (nitric-oxide-forming) | 4 H2O + 2 L-citrulline zwitterion + 2 nitric oxide + 3 NADP(+) <=> H(+) + 4 dioxygen + 3 NADPH + 2 L-argininium(1+) | intracellular | 1.14.13.165, 1.14.13.39 | LOC9631683 [SELMODRAFT_87746] | -
MNXR782_i: 2-(Nomega-L-arginino)succinate arginine-lyase (fumarate-forming) | L-argininium(1+) + fumarate(2-) <=> (N(omega)-L-arginino)succinate(1-) | intracellular | 4.3.2.1 | LOC9659437 [SELMODRAFT_132338] or LOC9636424 [SELMODRAFT_232328] | -
MNXR783_i: L-Citrulline:L-aspartate ligase (AMP-forming) | H(+) + diphosphate(3-) + AMP + (N(omega)-L-arginino)succinate(1-) <=> L-citrulline zwitterion + ATP + L-aspartate(1-) | intracellular | 6.3.4.5 | LOC9629606 [SELMODRAFT_103224] | -
MNXR8886_i: N-acetyl-L-citrulline amidohydrolase | H2O + N-acetyl-L-citrullinate <=> L-citrulline zwitterion + acetate | intracellular | 3.5.1.16, 3.5.1.- | LOC9659391 [SELMODRAFT_82518] | -
MNXR777_i: L-Arginine iminohydrolase | H2O + L-argininium(1+) <=> NH4(+) + L-citrulline zwitterion | intracellular | 3.5.3.15, 3.5.3.6 | LOC9631683 [SELMODRAFT_87746] | -
MNXR5297_i: Urea amidohydrolase | 2 H(+) + urea + H2O <=> CO(2) + 2 NH4(+) | intracellular | 3.5.1.5 | LOC9641294 [SELMODRAFT_231690] | -
MNXR484_i: S-adenosyl-L-methionine carboxy-lyase [(5-deoxy-5-adenosyl)(3-aminopropyl)methylsulfonium-forming] | H(+) + S-adenosyl-L-methionine <=> CO(2) + S-adenosylmethioninaminium | intracellular | 4.1.1.50 | LOC9638760 [SELMODRAFT_106449] or LOC9650684 [SELMODRAFT_134821] or LOC9634525 [SELMODRAFT_14106] or LOC9657148 [SELMODRAFT_14131] | -
MNXR4892_i: S-adenosylmethioninamine:putrescine 3-aminopropyltransferase | H(+) + spermidine(3+) + 5'-S-methyl-5'-thioadenosine <=> putrescine + S-adenosylmethioninaminium | intracellular | 2.5.1.16 | LOC9656651 [SELMODRAFT_149426] or LOC9648709 [SELMODRAFT_182311] or LOC9639022 [SELMODRAFT_184074] or LOC9654598 [SELMODRAFT_234232] or LOC9655083 [SELMODRAFT_271631] | -
MNXR4895_i: S-adenosylmethioninamine:spermidine 3-aminopropyltransferase | H(+) + 5'-S-methyl-5'-thioadenosine + spermine(4+) <=> spermidine(3+) + S-adenosylmethioninaminium | intracellular | 2.5.1.16, 2.5.1.22 | LOC9656651 [SELMODRAFT_149426] or LOC9648709 [SELMODRAFT_182311] or LOC9639022 [SELMODRAFT_184074] or LOC9654598 [SELMODRAFT_234232] or LOC9655083 [SELMODRAFT_271631] | -
MNXR6619_i: N-Carbamoylputrescine amidohydrolase | 2 H(+) + N-carbamoylputrescinium(1+) + H2O <=> putrescine + CO(2) + NH4(+) | intracellular | 3.5.1.53 | LOC9639446 [SELMODRAFT_185983] | -
MNXR778_i: L-arginine carboxy-lyase (agmatine-forming) | H(+) + L-argininium(1+) <=> CO(2) + agmatinium(2+) | intracellular | 4.1.1.19 | LOC9644359 [SELMODRAFT_41652] or LOC9656495 [SELMODRAFT_70229] | -
MNXR6639_i: Agmatine iminohydrolase | H2O + agmatinium(2+) <=> N-carbamoylputrescinium(1+) + NH4(+) | intracellular | 3.5.3.12 | LOC9653699 [SELMODRAFT_108641] | -
MNXR32746_i: L-Glutamine amidohydrolase | H2O + L-glutamine zwitterion <=> NH4(+) + L-glutamate | intracellular | 1.4.1.13, 1.4.7.1, 3.5.1.2, 3.5.1.38, 4.3.3.6, 6.3.5.4, 6.3.5.5 | LOC9639391 [SELMODRAFT_151817] or LOC9636392 [SELMODRAFT_184683] or LOC9650205 [SELMODRAFT_270944] or LOC9654096 [SELMODRAFT_82032] | -
MNXR3986_i: L-ornithine carboxy-lyase (putrescine-forming) | H(+) + L-ornithinium(1+) <=> putrescine + CO(2) | intracellular | 4.1.1.17 | SELMODRAFT_232921 | -
MNXR382_i: ATP:N-acetyl-L-glutamate 5-phosphotransferase | ATP + N-acetyl-L-glutamate(2-) <=> N-acetyl-L-gamma-glutamyl phosphate(3-) + ADP | intracellular | 2.7.2.8 | SELMODRAFT_77370 or SELMODRAFT_83206 | -

Genes: LOC9641294, LOC9629606, LOC9659437, LOC9636424, LOC9658834, LOC9645428, LOC9661166, LOC9645745, LOC9634386, LOC9661165, LOC9631404, LOC9659847, LOC9637316, LOC9639391, LOC9636392, LOC9650205, LOC9654096, LOC9629543, LOC9650766, LOC9656651, LOC9648709, LOC9639022, LOC9654598, LOC9655083, LOC9638760, LOC9650684, LOC9634525, LOC9657148, LOC9643159, LOC9661853, LOC9662954, LOC9653103, LOC9642929, LOC9646325, LOC112343868, SELMODRAFT_77370, SELMODRAFT_83206, LOC9647423, LOC9645361, LOC9644934, LOC9650572, LOC9644605, LOC9633991, LOC9659391, LOC9646333, LOC9651810, LOC9630237, LOC9636432, LOC9630404, LOC9642180, LOC9639234, LOC9654290, LOC9646632, LOC9653532, LOC9652847, LOC9634020, LOC9628976, LOC9647278, LOC9630707, LOC9659629, LOC9631683, LOC9644359, LOC9656495, LOC9653699, LOC9639446, SELMODRAFT_232921, LOC9646044, LOC9642264, LOC9631655, LOC9653654, LOC9658150